A KEGG organism pathway
Organism: Haloarcula marismortui ATCC 33800 (Prokaryotes > Archaea > Methanobacteriota > Haloarcula)
Genes are placed on KEGG's reference pathway by orthology. The organism may not use every step.

Genes:
- KDQ40_19675: anthranilate synthase component I family protein [K01657; EC 4.1.3.27]
- trpE (KDQ40_02995): anthranilate synthase component I [K01657; EC 4.1.3.27]
- pabB (KDQ40_06680): aminodeoxychorismate synthase, component I [K01657; EC 4.1.3.27]
- KDQ40_19680: aminodeoxychorismate/anthranilate synthase component II [K01658; EC 4.1.3.27]
- KDQ40_03000: aminodeoxychorismate/anthranilate synthase component II [K01658; EC 4.1.3.27]
- KDQ40_06675: aminodeoxychorismate/anthranilate synthase component II [K01658; EC 4.1.3.27]
- KDQ40_14595: PhzF family phenazine biosynthesis protein [K06998; EC 5.3.3.17]
- KDQ40_17005: ABC transporter substrate-binding protein [K01999]
- KDQ40_07155: ABC transporter substrate-binding protein [K01999]
- KDQ40_14960: ABC transporter substrate-binding protein [K01999]
- KDQ40_16930: ABC transporter substrate-binding protein [K01999]
- KDQ40_06145: branched-chain amino acid ABC transporter permease [K01997]
- KDQ40_17015: branched-chain amino acid ABC transporter permease [K01997]
- KDQ40_06960: branched-chain amino acid ABC transporter permease [K01997]
- KDQ40_07140: branched-chain amino acid ABC transporter permease [K01997]
- KDQ40_11765: branched-chain amino acid ABC transporter permease [K01997]
- KDQ40_14965: branched-chain amino acid ABC transporter permease [K01997]
- KDQ40_16935: ABC transporter permease [K01997]
- KDQ40_06965: branched-chain amino acid ABC transporter permease [K01998]
- KDQ40_07135: branched-chain amino acid ABC transporter permease [K01998]
- KDQ40_11770: branched-chain amino acid ABC transporter permease [K01998]
- KDQ40_17020: branched-chain amino acid ABC transporter permease [K01998]
- KDQ40_06140: branched-chain amino acid ABC transporter permease [K01998]
- KDQ40_14970: branched-chain amino acid ABC transporter permease [K01998]
- KDQ40_06135: ABC transporter ATP-binding protein [K01995]
- KDQ40_06970: ABC transporter ATP-binding protein [K01995]
- KDQ40_07150: ABC transporter ATP-binding protein [K01995]
- KDQ40_11775: ABC transporter ATP-binding protein [K01995]
- KDQ40_14975: ABC transporter ATP-binding protein [K01995]
- KDQ40_16940: ABC transporter ATP-binding protein [K01995]
- KDQ40_17025: ABC transporter ATP-binding protein [K01995]
- KDQ40_17030: ABC transporter ATP-binding protein [K01996]
- KDQ40_06975: ABC transporter ATP-binding protein [K01996]
- KDQ40_07145: ABC transporter ATP-binding protein [K01996]
- KDQ40_11780: ABC transporter ATP-binding protein [K01996]
- KDQ40_14980: ABC transporter ATP-binding protein [K01996]
- KDQ40_16945: ABC transporter ATP-binding protein [K01996]
- KDQ40_06130: ABC transporter ATP-binding protein [K01996]
- KDQ40_04165: N-acyl homoserine lactonase family protein [K13075; EC 3.1.1.81]
- KDQ40_17935: choice-of-anchor D domain-containing protein [K20276]
- KDQ40_05015: long-chain fatty acid--CoA ligase [K01897; EC 6.2.1.3]
- KDQ40_15860: ABC transporter substrate-binding protein [K02035]
- KDQ40_10815: ABC transporter substrate-binding protein [K02035]
- KDQ40_10820: ABC transporter permease [K02033]
- KDQ40_15855: ABC transporter permease [K02033]
- KDQ40_00685: ABC transporter permease [K02033]
- KDQ40_10825: ABC transporter permease [K02034]
- KDQ40_15850: ABC transporter permease [K02034]
- KDQ40_00680: ABC transporter permease [K02034]
- KDQ40_10830: ABC transporter ATP-binding protein [K02031]
- KDQ40_15865: ABC transporter ATP-binding protein [K02031]
- KDQ40_00675: ABC transporter ATP-binding protein [K02031]
- KDQ40_10835: ABC transporter ATP-binding protein [K02032]
- KDQ40_00670: ATP-binding cassette domain-containing protein [K02032]
- secY (KDQ40_02740): preprotein translocase subunit SecY [K03076]
- ftsY (KDQ40_11825): signal recognition particle-docking protein FtsY [K03110]
- KDQ40_11795: signal recognition particle protein Srp54 [K03106; EC 3.6.5.4]

The pathway described above: Quorum sensing - Haloarcula marismortui ATCC 33800
KEGG pathway hsin02024
Class: Cellular Processes > Cellular community - prokaryotes

Quorum sensing (QS) is a regulatory system that allows bacteria to share information about cell density and adjust gene expression accordingly. All QS bacteria produce and release chemical signal molecules called autoinducers (AIs) that increase in concentration as a function of cell density. The most commonly studied AIs belong to one of the following three categories: acylated homoserine lactones, also referred to as AI-1, used by Gram-negative bacteria; peptide signals, used by Gram-positive bacteria; and AI-2, used by both Gram-negative and Gram-positive bacteria. QS can be divided into at least 4 steps: production of AIs by the bacterial cell; release of AIs, either actively or passively, into the surrounding environment; recognition of AIs by specific receptors; and leading to changes in gene regulation once they exceed a threshold concentration. The processes controlled by QS include virulence, competence, conjugation, antibiotic production, motility, sporulation, and biofilm formation.
